XMP biosynthesis via de novo pathway in Empedobacter brevis NBRC 14943 = ATCC 43319

Class: Purine metabolism. Proteins placed by automatic annotation (unreviewed entries).

Sub-pathway: XMP from IMP
Step 1 of 1: IMP dehydrogenase (EC 1.1.1.205). Genes: guaB (EB1_32470, A0A511NL85)
  IMP + NAD(+) + H2O = XMP + NADH + H(+) [RHEA:11708]
